CTP biosynthesis via de novo pathway in Georhizobium profundi

Class: Pyrimidine metabolism. Proteins placed by automatic annotation (unreviewed entries).

Sub-pathway: UDP from UMP (UMPK route)
Step 1 of 1: UMP kinase (EC 2.7.4.22). Genes: pyrH (D5400_13195, A0A3Q8XS25)
  UMP + ATP = UDP + ADP [RHEA:24400]

Sub-pathway: CTP from UDP
Step 2 of 2: CTP synthase (glutamine hydrolyzing) (EC 6.3.4.2). Genes: pyrG (D5400_13465, A0A3Q8XRR7)
  UTP + L-glutamine + ATP + H2O = CTP + L-glutamate + ADP + phosphate + 2 H(+) [RHEA:26426]
  UTP + NH4(+) + ATP = CTP + ADP + phosphate + 2 H(+) [RHEA:16597]
  L-glutamine + H2O = L-glutamate + NH4(+) [RHEA:15889]
